Organism: Homo sapiens
Modification: phosphorylation
Evidence: text mining, prediction, high-throughput screens or automatic expansion of pathway diagrams; not curated as such by hand; the effect may be indirect

Proteins and sites reported downstream:
- GRIA1: Ser863 [REACH; PMID 33424550]
- [this protein]: Ser575 [REACH; PMID 22298426]

Upstream protein: STIM1
Protein name: Stromal interaction molecule 1